Porphyrin metabolism - Scheffersomyces stipitis
KEGG pathway pic00860
Organism: Scheffersomyces stipitis (Eukaryotes > Fungi > Ascomycetes > Pichiomycetes)
Derived from the reference map by orthology, which does not show that the pathway is active here.
Class: Metabolism > Metabolism of cofactors and vitamins

Heme biosynthesis, animals and fungi, glycine => heme (module M00868, complete in this genome):
1. Glycine => 5-Aminolevulinate. Succinyl-CoA + Glycine <=> 5-Aminolevulinate + CoA + CO2 (R00830, EC 2.3.1.37). Catalysed by 5-aminolevulinate synthase: HEM1 (PICST_89623).
2. 5-Aminolevulinate => Porphobilinogen. 2 5-Aminolevulinate <=> Porphobilinogen + 2 H2O (R00036, EC 4.2.1.24). Catalysed by porphobilinogen synthase: PICST_54024.
3. Porphobilinogen => Hydroxymethylbilane. 4 Porphobilinogen + H2O <=> Hydroxymethylbilane + 4 Ammonia (R00084, EC 2.5.1.61). Catalysed by hydroxymethylbilane synthase: PICST_47071.
4. Hydroxymethylbilane => Uroporphyrinogen III. Hydroxymethylbilane <=> Uroporphyrinogen III + H2O (R03165, EC 4.2.1.75). Catalysed by uroporphyrinogen-III synthase: HEM4 (PICST_59732).
5. Uroporphyrinogen III => Coproporphyrinogen III. Uroporphyrinogen III <=> Coproporphyrinogen III + 4 CO2 (R03197, EC 4.1.1.37). Catalysed by uroporphyrinogen decarboxylase: HEM12 (PICST_46716).
6. Coproporphyrinogen III => Protoporphyrinogen IX. Coproporphyrinogen III + Oxygen <=> Protoporphyrinogen IX + 2 CO2 + 2 H2O (R03220, EC 1.3.3.3). Catalysed by coproporphyrinogen III oxidase: HEM13 (PICST_64368).
7. Protoporphyrinogen IX => Protoporphyrin. Protoporphyrinogen IX + 3 Oxygen <=> Protoporphyrin + 3 Hydrogen peroxide (R03222, EC 1.3.3.4). Catalysed by protoporphyrinogen/coproporphyrinogen III oxidase: HEM14 (PICST_55152).
8. Protoporphyrin => Heme. Protoporphyrin + Fe2+ <=> Heme + 2 H+ (R00310, EC 4.98.1.1). Catalysed by protoporphyrin/coproporphyrin ferrochelatase: HEM15 (PICST_36859).

Siroheme biosynthesis, glutamyl-tRNA => siroheme (module M00846, partly present):
1. L-Glutamyl-tRNA(Glu) => (S)-4-Amino-5-oxopentanoate. Reaction R04109. No gene is listed for this step.
2. (S)-4-Amino-5-oxopentanoate => 5-Aminolevulinate. Reaction R02272. No gene is listed for this step.
3. 5-Aminolevulinate => Porphobilinogen. Reaction R00036 (PICST_54024), as in step 2 of module M00868.
4. Porphobilinogen => Hydroxymethylbilane. Reaction R00084 (PICST_47071), as in step 3 of module M00868.
5. Hydroxymethylbilane => Uroporphyrinogen III. Reaction R03165 (HEM4), as in step 4 of module M00868.
6. Uroporphyrinogen III => Precorrin 2. 2 S-Adenosyl-L-methionine + Uroporphyrinogen III <=> 2 S-Adenosyl-L-homocysteine + Precorrin 2 (R03194, EC 2.1.1.107). Catalysed by uroporphyrin-III C-methyltransferase: MET1 (PICST_31820).
7. Precorrin 2 => Sirohydrochlorin. Precorrin 2 + NAD+ <=> Sirohydrochlorin + NADH + H+ (R03947, EC 1.3.1.76). Catalysed by precorrin-2 dehydrogenase / sirohydrochlorin ferrochelatase: MET8 (PICST_63116).
8. Sirohydrochlorin => Siroheme. Siroheme + 2 H+ <=> Fe2+ + Sirohydrochlorin (R02864, EC 4.99.1.4). Catalysed by precorrin-2 dehydrogenase / sirohydrochlorin ferrochelatase: MET8.

Heme biosynthesis, bacteria, glutamyl-tRNA => coproporphyrin III => heme (module M00926, partly present):
1. L-Glutamyl-tRNA(Glu) => (S)-4-Amino-5-oxopentanoate. Reaction R04109. No gene is listed for this step.
2. (S)-4-Amino-5-oxopentanoate => 5-Aminolevulinate. Reaction R02272. No gene is listed for this step.
3. 5-Aminolevulinate => Porphobilinogen. Reaction R00036 (PICST_54024), as in step 2 of module M00868.
4. Porphobilinogen => Hydroxymethylbilane. Reaction R00084 (PICST_47071), as in step 3 of module M00868.
5. Hydroxymethylbilane => Uroporphyrinogen III. Reaction R03165 (HEM4), as in step 4 of module M00868.
6. Uroporphyrinogen III => Coproporphyrinogen III. Reaction R03197 (HEM12), as in step 5 of module M00868.
7. Coproporphyrinogen III => Coproporphyrin III. Coproporphyrinogen III + 3 Oxygen <=> Coproporphyrin III + 3 Hydrogen peroxide (R04178, EC 1.3.3.15). Catalysed by protoporphyrinogen/coproporphyrinogen III oxidase: HEM14.
8. Coproporphyrin III => Fe-coproporphyrin III. Fe-coproporphyrin III + 2 H+ <=> Coproporphyrin III + Fe2+ (R11329, EC 4.99.1.9). Catalysed by protoporphyrin/coproporphyrin ferrochelatase: HEM15.
9. Fe-coproporphyrin III => Heme. Reaction R11522. No gene is listed for this step.

Further reactions:
L-Glutamate => L-Glutamyl-tRNA(Glu). tRNA(Glu) + L-Glutamate + ATP <=> L-Glutamyl-tRNA(Glu) + Diphosphate + AMP (R05578, EC 6.1.1.17). Catalysed by glutamyl-tRNA synthetase: MSE1 (PICST_57984), SYE1 (PICST_89978).
Uroporphyrinogen I => Coproporphyrinogen I. Uroporphyrinogen I <=> Coproporphyrinogen I + 4 CO2 (R04972, EC 4.1.1.37). Catalysed by uroporphyrinogen decarboxylase: HEM12.
Fe2+ => Fe3+. Oxygen + 4 Fe2+ + 4 H+ <=> 4 Fe3+ + 2 H2O (R00078, EC 1.16.3.1). Catalysed by frataxin: FRD1 (PICST_63502).
Heme => Cytochrome c. Cytochrome c <=> Apocytochrome c + Heme (R02480, EC 4.4.1.17). Catalysed by cytochrome c heme-lyase: CYC3 (PICST_33494), CYT2 (PICST_37815).
Heme => Heme O. Heme + H2O + trans,trans-Farnesyl diphosphate <=> Heme O + Diphosphate (R07411, EC 2.5.1.141). Catalysed by heme o synthase: COX10 (PICST_47531).
Heme O => Heme A. Heme O + H2O + 2 Acceptor <=> Heme A + 2 Reduced acceptor (R07412, EC 1.17.99.9). Catalysed by heme a synthase: COX15 (PICST_84097).

Modules complete in this genome:
Heme biosynthesis, animals and fungi, glycine => heme (M00868)
